PlantSEED subsystem: Ubiquinone biosynthesis

Organism: Linum usitatissimum. PlantSEED functional roles with their genes and reactions; genes were assigned by protein similarity to curated Arabidopsis enzymes.

Solanesyl diphosphate synthase (EC 2.5.1.85)
  genes: Lus10005570, Lus10042491, Lus10023287
  Isopentenyldiphosphate + pendp => PPi + all-trans-Hexaprenyl diphosphate
  Isopentenyldiphosphate + Geranylgeranyl diphosphate => PPi + pendp
  Isopentenyldiphosphate + Solanesyl diphosphate => PPi + all trans Decaprenyl diphosphate
  Isopentenyldiphosphate + Farnesylfarnesylgeraniol => PPi + Solanesyl diphosphate
  Isopentenyldiphosphate + Farnesyldiphosphate => PPi + Geranylgeranyl diphosphate
  Isopentenyldiphosphate + all-trans-Heptaprenyl diphosphate => PPi + Farnesylfarnesylgeraniol
  Isopentenyldiphosphate + all-trans-Hexaprenyl diphosphate => PPi + all-trans-Heptaprenyl diphosphate
4-hydroxybenzoate polyprenyltransferase (EC 2.5.1.39)
  genes: Lus10001531, Lus10033224
  4-Hydroxybenzoate + Solanesyl diphosphate => PPi + Nonaprenyl-4-hydroxybenzoate
Ubiquinone biosynthesis monooxygenase COQ6 (EC 1.14.13.-), required for C5-hydroxylation step
  genes: Lus10011742, Lus10000752
  NADPH + O2 + H+ + Nonaprenyl-4-hydroxybenzoate => H2O + NADP + 3,4-dihydroxy-5-all-trans-nonaprenylbenzoate
3,4-dihydroxy-5-polyprenylbenzoate methyltransferase (EC 2.1.1.114)
  genes: Lus10033512, Lus10020863
  S-Adenosyl-L-methionine + 3,4-dihydroxy-5-all-trans-nonaprenylbenzoate <=> S-Adenosyl-homocysteine + H+ + 3-(3,7,11,15,19,23-nonamethyltetracosa-2,6,10,14,18,22-hexaenyl) -4-hydroxy-5-methoxy-benzoic acid
Ubiquinone/menaquinone biosynthesis methyltransferase UbiE (EC 2.1.1.-)
  genes: Lus10037553, Lus10011441, Lus10000179
  S-Adenosyl-L-methionine + 2-methoxy-6-all trans-nonaprenyl-2-methoxy-1,4-benzoquinol <=> S-Adenosyl-homocysteine + H+ + 2-nonaprenyl-3-methyl-6-methoxy-1,4-benzoquinol
3-demethylubiquinol 3-O-methyltransferase (EC 2.1.1.64)
  genes: Lus10033512, Lus10020863
  S-Adenosyl-L-methionine + 3-demethylubiquinol-9 <=> S-Adenosyl-homocysteine + H+ + ubiquinol(9)

Class: Cofactors

MetaCyc pathways covered: ubiquinol-9 biosynthesis (eukaryotic)